Organism: Oropetium thomaeum
Source: MapMan bin assignment (PLAZA 5.0)

Genes assigned to this bin (2):
- Ot_Chr10_g24052
- Ot_Chr10_gn30418

MapMan bin: Protein homeostasis > ubiquitin-proteasome system > ubiquitin-fold protein conjugation > SUMO conjugation (sumoylation) > SUMO chain-forming-ligase E4 enzyme (PIAL)
Identifier: 19.2.2.2.5
Parent bin: Protein homeostasis > ubiquitin-proteasome system > ubiquitin-fold protein conjugation > SUMO conjugation (sumoylation)
